L-histidine biosynthesis in Chitinophaga dinghuensis

Class: Amino-acid biosynthesis. Proteins placed by automatic annotation (unreviewed entries).

Sub-pathway: L-histidine from 5-phospho-alpha-D-ribose 1-diphosphate
Step 1 of 9: ATP phosphoribosyltransferase (EC 2.4.2.17). Genes: hisG (CLV59_101391, A0A327WE38)
  1-(5-phospho-beta-D-ribosyl)-ATP + diphosphate = 5-phospho-alpha-D-ribose 1-diphosphate + ATP [RHEA:18473]
Step 3 of 9: phosphoribosyl-AMP cyclohydrolase (EC 3.5.4.19); phosphoribosyl-ATP diphosphatase (EC 3.6.1.31). Genes: hisI (CLV59_101405, A0A327WIP9)
  1-(5-phospho-beta-D-ribosyl)-5'-AMP + H2O = 1-(5-phospho-beta-D-ribosyl)-5-[(5-phospho-beta-D-ribosylamino)methylideneamino]imidazole-4-carboxamide [RHEA:20049]
  1-(5-phospho-beta-D-ribosyl)-ATP + H2O = 1-(5-phospho-beta-D-ribosyl)-5'-AMP + diphosphate + H(+) [RHEA:22828]
Step 4 of 9: 1-(5-phosphoribosyl)-5-[(5-phosphoribosylamino)methylideneamino]imidazole-4-carboxamide isomerase (EC 5.3.1.16). Genes: hisA (CLV59_101403, A0A327WCM2)
  1-(5-phospho-beta-D-ribosyl)-5-[(5-phospho-beta-D-ribosylamino)methylideneamino]imidazole-4-carboxamide = 5-[(5-phospho-1-deoxy-D-ribulos-1-ylimino)methylamino]-1-(5-phospho-beta-D-ribosyl)imidazole-4-carboxamide [RHEA:15469]
Step 5 of 9: imidazole glycerol-phosphate synthase (EC 4.3.2.10). Genes: hisF (CLV59_101404, A0A327WAN2)
  5-[(5-phospho-1-deoxy-D-ribulos-1-ylimino)methylamino]-1-(5-phospho-beta-D-ribosyl)imidazole-4-carboxamide + L-glutamine = D-erythro-1-(imidazol-4-yl)glycerol 3-phosphate + 5-amino-1-(5-phospho-beta-D-ribosyl)imidazole-4-carboxamide + L-glutamate + H(+) [RHEA:24793]
Step 5 of 9: imidazole glycerol-phosphate synthase (EC 4.3.2.10); glutaminase (EC 3.5.1.2). Genes: hisH (CLV59_101402, A0A327WDJ5)
  5-[(5-phospho-1-deoxy-D-ribulos-1-ylimino)methylamino]-1-(5-phospho-beta-D-ribosyl)imidazole-4-carboxamide + L-glutamine = D-erythro-1-(imidazol-4-yl)glycerol 3-phosphate + 5-amino-1-(5-phospho-beta-D-ribosyl)imidazole-4-carboxamide + L-glutamate + H(+) [RHEA:24793]
  L-glutamine + H2O = L-glutamate + NH4(+) [RHEA:15889]
Step 6 of 9: imidazoleglycerol-phosphate dehydratase (EC 4.2.1.19); histidinol-phosphatase (EC 3.1.3.15). Genes: hisB (CLV59_101394, A0A327WAM3)
  D-erythro-1-(imidazol-4-yl)glycerol 3-phosphate = 3-(imidazol-4-yl)-2-oxopropyl phosphate + H2O [RHEA:11040]
  L-histidinol phosphate + H2O = L-histidinol + phosphate [RHEA:14465]
Step 7 of 9: histidinol-phosphate transaminase (EC 2.6.1.9). Genes: hisC (CLV59_101393, A0A327WCL0)
  L-histidinol phosphate + 2-oxoglutarate = 3-(imidazol-4-yl)-2-oxopropyl phosphate + L-glutamate [RHEA:23744]
Step 9 of 9: histidinol dehydrogenase (EC 1.1.1.23). Genes: hisD (CLV59_101392, A0A327WDI5)
  L-histidinol + 2 NAD(+) + H2O = L-histidine + 2 NADH + 3 H(+) [RHEA:20641]
